Organism: Kyrpidia tusciae DSM 2912, genome GCF_000092905.1 (Bacilli); 22 of 26 orthologous groups of one pathway present.

- AlaS, Alanyl-tRNA synthetase (COG0013; EC 6.1.1.7): BTUS_RS05560 (WP_013075134.1, 878 aa)
  tRNA(Ala) + L-alanine + ATP = L-alanyl-tRNA(Ala) + AMP + diphosphate
- ArgS, Arginyl-tRNA synthetase (COG0018; EC 6.1.1.19): BTUS_RS16315 (WP_013077167.1, 557 aa)
  tRNA(Arg) + L-arginine + ATP = L-arginyl-tRNA(Arg) + AMP + diphosphate
- AspS, Aspartyl-tRNA synthetase (COG0173; EC 6.1.1.12): BTUS_RS05485 (WP_013075119.1, 598 aa)
  tRNA(Asp) + L-aspartate + ATP = L-aspartyl-tRNA(Asp) + AMP + diphosphate
- CysS, Cysteinyl-tRNA synthetase (COG0215; EC 6.1.1.16): BTUS_RS00695 (WP_013074203.1, 476 aa)
  tRNA(Cys) + L-cysteine + ATP = L-cysteinyl-tRNA(Cys) + AMP + diphosphate
- GatA, Asp-tRNAAsn/Glu-tRNAGln amidotransferase A subunit or related amidase (COG0154; EC 6.3.5.7): BTUS_RS13740 (WP_013076676.1, 448 aa), BTUS_RS14020 (WP_013076726.1, 494 aa)
  L-glutamyl-tRNA(Gln) + L-glutamine + ATP + H2O = L-glutaminyl-tRNA(Gln) + L-glutamate + ADP + phosphate + H(+)
- GatB, Asp-tRNAAsn/Glu-tRNAGln amidotransferase B subunit (COG0064): BTUS_RS14015 (WP_013076725.1, 475 aa)
- GatC, Asp-tRNAAsn/Glu-tRNAGln amidotransferase C subunit (COG0721): BTUS_RS14025 (WP_013076727.1, 96 aa)
- GlyS, Glycyl-tRNA synthetase beta subunit (COG0751; EC 6.1.1.14): BTUS_RS03930 (WP_013074829.1, 695 aa)
  tRNA(Gly) + glycine + ATP = glycyl-tRNA(Gly) + AMP + diphosphate
- GlyQ, Glycyl-tRNA synthetase alpha subunit (COG0752; EC 6.1.1.14): BTUS_RS03925 (WP_013074828.1, 282 aa)
  tRNA(Gly) + glycine + ATP = glycyl-tRNA(Gly) + AMP + diphosphate
- HisS, Histidyl-tRNA synthetase (COG0124; EC 6.1.1.21): BTUS_RS05480 (WP_013075118.1, 424 aa)
  tRNA(His) + L-histidine + ATP = L-histidyl-tRNA(His) + AMP + diphosphate + H(+)
- IleS, Isoleucyl-tRNA synthetase (COG0060; EC 6.1.1.5): BTUS_RS09190 (WP_013075825.1, 928 aa)
  tRNA(Ile) + L-isoleucine + ATP = L-isoleucyl-tRNA(Ile) + AMP + diphosphate
- LeuS, Leucyl-tRNA synthetase (COG0495; EC 6.1.1.4): BTUS_RS06020 (WP_041303812.1, 820 aa)
  tRNA(Leu) + L-leucine + ATP = L-leucyl-tRNA(Leu) + AMP + diphosphate
- LysU, Lysyl-tRNA synthetase (class II) (COG1190; EC 6.1.1.6): BTUS_RS00580 (WP_041304581.1, 494 aa)
  tRNA(Lys) + L-lysine + ATP = L-lysyl-tRNA(Lys) + AMP + diphosphate
- MetG, Methionyl-tRNA synthetase (COG0143; EC 6.1.1.10): BTUS_RS00280 (WP_013074123.1, 684 aa)
  tRNA(Met) + L-methionine + ATP = L-methionyl-tRNA(Met) + AMP + diphosphate
- PheS, Phenylalanyl-tRNA synthetase alpha subunit (COG0016; EC 6.1.1.20): BTUS_RS11565 (WP_013076253.1, 345 aa)
  tRNA(Phe) + L-phenylalanine + ATP = L-phenylalanyl-tRNA(Phe) + AMP + diphosphate + H(+)
- PheT, Phenylalanyl-tRNA synthetase beta subunit (COG0072; EC 6.1.1.20): BTUS_RS11560 (WP_013076252.1, 803 aa)
  tRNA(Phe) + L-phenylalanine + ATP = L-phenylalanyl-tRNA(Phe) + AMP + diphosphate + H(+)
- ProS, Prolyl-tRNA synthetase (COG0442; EC 6.1.1.15): BTUS_RS07630 (WP_013075535.1, 567 aa)
  tRNA(Pro) + L-proline + ATP = L-prolyl-tRNA(Pro) + AMP + diphosphate
- SerS, Seryl-tRNA synthetase (COG0172; EC 6.1.1.11): BTUS_RS02500 (WP_013074557.1, 428 aa)
  (1) tRNA(Ser) + L-serine + ATP = L-seryl-tRNA(Ser) + AMP + diphosphate + H(+). (2) tRNA(Sec) + L-serine + ATP = L-seryl-tRNA(Sec) + AMP + diphosphate + H(+)
- TrpS, Tryptophanyl-tRNA synthetase (COG0180; EC 6.1.1.2): BTUS_RS03170 (WP_013074681.1, 327 aa)
  tRNA(Trp) + L-tryptophan + ATP = L-tryptophyl-tRNA(Trp) + AMP + diphosphate + H(+)
- TyrS, Tyrosyl-tRNA synthetase (COG0162; EC 6.1.1.1): BTUS_RS11535 (WP_013076247.1, 413 aa)
  tRNA(Tyr) + L-tyrosine + ATP = L-tyrosyl-tRNA(Tyr) + AMP + diphosphate + H(+)
- ThrS, Threonyl-tRNA synthetase (COG0441; EC 6.1.1.3): BTUS_RS11605 (WP_013076261.1, 641 aa)
  tRNA(Thr) + L-threonine + ATP = L-threonyl-tRNA(Thr) + AMP + diphosphate + H(+)
- ValS, Valyl-tRNA synthetase (COG0525; EC 6.1.1.9): BTUS_RS03350 (WP_013074716.1, 890 aa)
  tRNA(Val) + L-valine + ATP = L-valyl-tRNA(Val) + AMP + diphosphate
Not found in this genome: AsnS (COG0017), GRS1 (COG0423), LysS (COG1384), SepRS (COG2024)

Pathway or system: Aminoacyl-tRNA synthetases.
